Lipid metabolism > sphingolipid biosynthesis > delta-4 sphingolipid desaturase (DSD)
Cucumis sativus L., MapMan bin assignment (PLAZA 5.0)

Identifier: 5.4.5
Parent bin: Lipid metabolism > sphingolipid biosynthesis

Genes assigned to this bin (1):
- CsaV3_1G012180
